Long day regulated expression of florigens

Organism: Malus domestica
Source: Plant Reactome R-MDO-8934036; GO: inflorescence development (GO:0010229)

Inferred computationally, by protein orthology, from the curated rice pathway; names of forms and residue numbers follow that pathway's proteins.

Part of: Inflorescence development

Steps (the source gives no order; links and order are inferred where one step's product is used by another):

Step 1. Expression of PhyB under long day photoperiod
Outputs: Homologues of PfrB
Location: nucleoplasm
Positive regulators: Long day Photoperiod
Where:
  Homologues of PfrB = any of MD16G0135700, LOC103423949, MD16G0135800
Leads to: step 2, step 4

Step 2. Expression of Hd1 under long day photoperiod
Outputs: Homologues of Hd1
Location: nucleoplasm
Inhibitors (-): Homologues of PfrB | HDR1:OSK4 | Homologues of COP1 | Hd1:Ghd7
Where:
  Homologues of Hd1 = any of LOC103442471, LOC103404672
  HDR1:OSK4 = complex of Ghost homologue of HDR1, Homologues of OSK4
  Homologues of OSK4 = any of MD17G0047100, LOC103429042
  Homologues of COP1 = any of MD15G0344200, MD10G0280300, LOC103425753, LOC103428175
  Hd1:Ghd7 = complex of Ghost homologue of Ghd7, Homologues of Hd1
Leads to: step 3

Step 3. Formation of OsHAPL1:DTH8:Hd1 regulatory complex
Inputs: LOC103432236 + Homologues of Hd1 + Homologues of OsDrAp2
Outputs: OsHAPL1:DTH8:Hd1
Location: nucleoplasm
Where:
  Homologues of OsDrAp2 = any of LOC103409560, LOC103428414
  OsHAPL1:DTH8:Hd1 = complex of LOC103432236, Homologues of Hd1, Homologues of OsDrAp2

Step 4. Expression of COL13
Outputs: LOC103413394
Location: nucleoplasm
Positive regulators: Homologues of PfrB

Step 5. Expression of IDS1
Outputs: Homologues of IDS1
Location: nucleoplasm
Inhibitors (-): Homologues of HDT701
Where:
  Homologues of IDS1 = any of LOC103450145, LOC103433249
  Homologues of HDT701 = any of MD03G0111700, MD11G0123800

Step 6. Formation of EMF2B and VIL2 complex
Inputs: Homologues of EMF2B + LOC103400576
Outputs: EMF2B:VIL2
Location: nucleoplasm
Where:
  Homologues of EMF2B = any of VRN2-2, LOC103448911, LOC103436984, LOC103432113
  EMF2B:VIL2 = complex of Homologues of EMF2B, LOC103400576

Step 7. Formation of Ehd1 and TRX1 complex
Inputs: MD15G0115600 + Homologues of Trx1
Outputs: Ehd3:Trx1
Location: nucleoplasm
Where:
  Homologues of Trx1 = any of LOC103400651, MD13G0238500
  Ehd3:Trx1 = complex of MD15G0115600, Homologues of Trx1

Participating genes (27): LOC103400576, LOC103400651, LOC103404672, LOC103409560, LOC103413394, LOC103423949, LOC103425753, LOC103428175, LOC103428414, LOC103429042, LOC103432113, LOC103432236, LOC103433249, LOC103436984, LOC103442471, LOC103448911, LOC103450145, MD03G0111700, MD10G0280300, MD11G0123800, MD13G0238500, MD15G0115600, MD15G0344200, MD16G0135700, MD16G0135800, MD17G0047100, VRN2-2